Transport, extracellular in Aerococcus urinaehominis CCUG42038B
Subsystem of EMBL GEMs Aerococcus urinaehominis CCUG42038B, a genome-scale metabolic model of Aerococcus urinaehominis CCUG42038B. It holds 32 reactions and 8 genes.
The model file names no subsystems; reactions are grouped by the subsystem or pathway that their identifiers have in BiGG, VMH, KEGG or MetaCyc, so a group may be only a fragment of its pathway.

1. Acetaldehyde reversible transport (ACALDt)
   Acetaldehyde [extracellular space] <=> Acetaldehyde [cytosol]
   Genes: none (spontaneous)

2. L alanine reversible transport via proton symport (ALAt2r)
   L-Alanine [extracellular space] + H+ [extracellular space] <=> L-Alanine [cytosol] + H+ [cytosol]
   Genes: WP_067977289.1

3. Benzoate transport (diffusion) (BZt)
   Benzoate [extracellular space] <=> Benzoate [cytosol]
   Genes: none (spontaneous)

4. CO2 transporter via diffusion (CO2t)
   CO2 [extracellular space] <=> CO2 [cytosol]
   Genes: none (spontaneous)

5. Carnitine/butyrobetaine antiporter (CRNt7)
   Gamma-butyrobetaine [cytosol] + L-Carnitine [extracellular space] => L-Carnitine [cytosol] + Gamma-butyrobetaine [extracellular space]

6. Cytidine transport in via sodium symport (CYTDt4)
   Cytidine [extracellular space] + Sodium [extracellular space] => Cytidine [cytosol] + Sodium [cytosol]
   Genes: WP_067980596.1

7. M-diaminopimelic acid ABC transport (DAPabc)
   ATP [cytosol] + H2O [cytosol] + Meso-2,6-Diaminoheptanedioate [extracellular space] => Meso-2,6-Diaminoheptanedioate [cytosol] + ADP [cytosol] + H+ [cytosol] + Phosphate [cytosol]

8. Deoxycytidine transport in via proton symport (DCYTt2)
   Deoxycytidine [extracellular space] + H+ [extracellular space] => Deoxycytidine [cytosol] + H+ [cytosol]
   Genes: WP_067978822.1

9. Deoxyribose transport via ABC system (DRIBabc)
   ATP [cytosol] + H2O [cytosol] + Deoxyribose [extracellular space] => ADP [cytosol] + H+ [cytosol] + Phosphate [cytosol] + Deoxyribose [cytosol]

10. Ethanolamine transport via diffusion  extracellular (ETHAt)
   Ethanolamine [extracellular space] <=> Ethanolamine [cytosol]

11. Glyceraldehyde facilitated diffusion (GLYALDt)
   D-Glyceraldehyde [extracellular space] <=> D-Glyceraldehyde [cytosol]
   Genes: WP_067977706.1

12. Glycerol transport via channel (GLYCt)
   Glycerol [cytosol] <=> Glycerol [extracellular space]
   Genes: WP_067977706.1

13. Guanosine transport in via proton symport (GSNt2)
   Guanosine [extracellular space] + H+ [extracellular space] => Guanosine [cytosol] + H+ [cytosol]

14. H2O transport via diffusion (H2Ot)
   H2O [extracellular space] <=> H2O [cytosol]
   Genes: none (spontaneous)

15. H2St
   Hydrogen sulfide [extracellular space] <=> Hydrogen sulfide [cytosol]
   Genes: none (spontaneous)

16. HCO3 NAt (HCO3_NAt)
   Sodium [extracellular space] + Bicarbonate [extracellular space] <=> Bicarbonate [cytosol] + Sodium [cytosol]

17. Potassium reversible transport  via proton symport (Kt2r)
   H+ [extracellular space] + Potassium [extracellular space] => H+ [cytosol] + Potassium [cytosol]
   Genes: WP_067978819.1 or WP_067980786.1

18. Lactose transport via proton symport (LCTSt)
   H+ [extracellular space] + Lactose [extracellular space] <=> H+ [cytosol] + Lactose [cytosol]

19. Nicotinic acid transport (NACt)
   Nicotinate [extracellular space] => Nicotinate [cytosol]

20. Sodium proton antiporter (H:NA is 1.5) (NAt3_15)
   2 Sodium [cytosol] + 3 H+ [extracellular space] => 3 H+ [cytosol] + 2 Sodium [extracellular space]

21. Ammonia reversible transport (NH4t)
   Ammonium [extracellular space] <=> Ammonium [cytosol]
   Genes: none (spontaneous)

22. NMN permease (NMNP)
   NMN [extracellular space] => NMN [cytosol]

23. O2 transport  diffusion (O2t)
   O2 [extracellular space] <=> O2 [cytosol]
   Genes: none (spontaneous)

24. Orotic acid transport inout via proton symporter (OROATP)
   H+ [extracellular space] + Orotate [extracellular space] => H+ [cytosol] + Orotate [cytosol]

25. Pantothenate reversible transport via proton symport (PNTOt2)
   H+ [extracellular space] + (R)-Pantothenate [extracellular space] <=> H+ [cytosol] + (R)-Pantothenate [cytosol]

26. L-serine via sodium symport (SERt4)
   Sodium [extracellular space] + L-Serine [extracellular space] => Sodium [cytosol] + L-Serine [cytosol]
   Genes: WP_067977308.1

27. Thymidine transport in via sodium symport (THMDt4)
   Sodium [extracellular space] + Thymidine [extracellular space] => Sodium [cytosol] + Thymidine [cytosol]
   Genes: WP_067980596.1

28. L-threonine  via sodium symport (THRt4)
   Sodium [extracellular space] + L-Threonine [extracellular space] => Sodium [cytosol] + L-Threonine [cytosol]
   Genes: WP_067977308.1

29. Urea transport via facilitate diffusion (UREAt)
   Urea [extracellular space] <=> Urea [cytosol]
   Genes: WP_067977706.1 or WP_067980667.1

30. Uridine transport in via proton symport (URIt2)
   H+ [extracellular space] + Uridine [extracellular space] => H+ [cytosol] + Uridine [cytosol]
   Genes: WP_067978822.1

31. Uridine transport in via sodium symport (URIt4)
   Sodium [extracellular space] + Uridine [extracellular space] => Sodium [cytosol] + Uridine [cytosol]
   Genes: WP_067980596.1

32. Xanthosine transport in via proton symport (XTSNt2)
   H+ [extracellular space] + Xanthosine [extracellular space] <=> H+ [cytosol] + Xanthosine [cytosol]